Gut microbiome atlas model msp_1251: Transport
Organism: unclassified Oscillibacter (metagenomic species pangenome msp_1251)
148 reactions.
The model file names no subsystems; reactions are grouped by the subsystem or pathway that their identifiers have in BiGG, VMH, KEGG or MetaCyc, so a group may be only a fragment of its pathway.

- Cl- [boundary] ⇌ Cl- [cytosol]. t_Cl, no gene assigned.
- Sulfate [boundary] ⇌ Sulfate [cytosol]. t_Sulfate, no gene assigned.
- Cu2+ [boundary] ⇌ Cu2+ [cytosol]. t_Cu2+, no gene assigned.
- Mg [boundary] ⇌ Mg [cytosol]. t_Mg, no gene assigned.
- Ca2+ [boundary] ⇌ Ca2+ [cytosol]. t_Ca2+, no gene assigned.
- NH3 [boundary] ⇌ NH3 [cytosol]. t_NH3, no gene assigned.
- H2O [boundary] ⇌ H2O [cytosol]. t_H2O, no gene assigned.
- Biomass [boundary] ⇌ Biomass [cytosol]. t_Biomass, no gene assigned.
- D-Lactate [boundary] ⇌ D-Lactate [cytosol]. t_D-Lactate, no gene assigned.
- Ethanol [boundary] ⇌ Ethanol [cytosol]. t_Ethanol, no gene assigned.
- Formate [boundary] ⇌ Formate [cytosol]. t_Formate, no gene assigned.
- H2 [boundary] ⇌ H2 [cytosol]. t_H2, no gene assigned.
- L-Lactate [boundary] ⇌ L-Lactate [cytosol]. t_L-Lactate, no gene assigned.
- Phosphate [boundary] ⇌ Phosphate [cytosol]. t_Phosphate, no gene assigned.
- Propionate [boundary] ⇌ Propionate [cytosol]. t_Propionate, no gene assigned.
- O2 [boundary] ⇌ O2 [cytosol]. t_O2, no gene assigned.
- D-Glucose [boundary] ⇌ D-Glucose [cytosol]. t_D-Glucose, no gene assigned.
- CO2 [boundary] ⇌ CO2 [cytosol]. t_CO2, no gene assigned.
- Acetate [boundary] ⇌ Acetate [cytosol]. t_Acetate, no gene assigned.
- Succinate [boundary] ⇌ Succinate [cytosol]. t_Succinate, no gene assigned.
- (S,S)-2,3-Butanediol [boundary] ⇌ (S,S)-2,3-Butanediol [cytosol]. t_(S,S)-2,3-Butanediol, no gene assigned.
- H2S [boundary] ⇌ H2S [cytosol]. t_H2S, no gene assigned.
- Fe2+ [boundary] ⇌ Fe2+ [cytosol]. t_Fe2, no gene assigned.
- fe3 [boundary] ⇌ fe3 [cytosol]. t_fe3, no gene assigned.
- Acetaldehyde [boundary] ⇌ Acetaldehyde [cytosol]. t_Acetaldehyde, no gene assigned.
- Adenosine [boundary] ⇌ Adenosine [cytosol]. t_Adenosine, no gene assigned.
- AMP [boundary] ⇌ AMP [cytosol]. t_AMP, no gene assigned.
- Amylotriose [boundary] ⇌ Amylotriose [cytosol]. t_Amylotriose, no gene assigned.
- BIOT [boundary] ⇌ BIOT [cytosol]. t_BIOT, no gene assigned.
- Choline [boundary] ⇌ Choline [cytosol]. t_Choline, no gene assigned.
- Cytidine [boundary] ⇌ Cytidine [cytosol]. t_Cytidine, no gene assigned.
- Cytosine [boundary] ⇌ Cytosine [cytosol]. t_Cytosine, no gene assigned.
- D-Alanine [boundary] ⇌ D-Alanine [cytosol]. t_DAlanine, no gene assigned.
- Deoxyadenosine [boundary] ⇌ Deoxyadenosine [cytosol]. t_Deoxyadenosine, no gene assigned.
- Deoxycytidine [boundary] ⇌ Deoxycytidine [cytosol]. t_Deoxycytidine, no gene assigned.
- Deoxyguanosine [boundary] ⇌ Deoxyguanosine [cytosol]. t_Deoxyguanosine, no gene assigned.
- Deoxyinosine [boundary] ⇌ Deoxyinosine [cytosol]. t_Deoxyinosine, no gene assigned.
- Deoxyuridine [boundary] ⇌ Deoxyuridine [cytosol]. t_Deoxyuridine, no gene assigned.
- D-Ribose [boundary] ⇌ D-Ribose [cytosol]. t_DRibose, no gene assigned.
- D-Serine [boundary] ⇌ D-Serine [cytosol]. t_DSerine, no gene assigned.
- Glycerol [boundary] ⇌ Glycerol [cytosol]. t_Glycerol, no gene assigned.
- GSH [boundary] ⇌ GSH [cytosol]. t_GSH, no gene assigned.
- Guanine [boundary] ⇌ Guanine [cytosol]. t_Guanine, no gene assigned.
- H2S2O3 [boundary] ⇌ H2S2O3 [cytosol]. t_H2S2O3, no gene assigned.
- Heme [boundary] ⇌ Heme [cytosol]. t_Heme, no gene assigned.
- Homocysteine [boundary] ⇌ Homocysteine [cytosol]. t_Homocysteine, no gene assigned.
- HYXN [boundary] ⇌ HYXN [cytosol]. t_HYXN, no gene assigned.
- Inosine [boundary] ⇌ Inosine [cytosol]. t_Inosine, no gene assigned.
- LACT [boundary] ⇌ LACT [cytosol]. t_LACT, no gene assigned.
- L-Alanine [boundary] ⇌ L-Alanine [cytosol]. t_LAlanine, no gene assigned.
- L-Arginine [boundary] ⇌ L-Arginine [cytosol]. t_LArginine, no gene assigned.
- L-Asparagine [boundary] ⇌ L-Asparagine [cytosol]. t_LAsparagine, no gene assigned.
- L-Aspartate [boundary] ⇌ L-Aspartate [cytosol]. t_LAspartate, no gene assigned.
- L-Cysteine [boundary] ⇌ L-Cysteine [cytosol]. t_LCysteine, no gene assigned.
- L-Glutamate [boundary] ⇌ L-Glutamate [cytosol]. t_LGlutamate, no gene assigned.
- L-Glutamine [boundary] ⇌ L-Glutamine [cytosol]. t_LGlutamine, no gene assigned.
- L-Histidine [boundary] ⇌ L-Histidine [cytosol]. t_LHistidine, no gene assigned.
- L-Inositol [boundary] ⇌ L-Inositol [cytosol]. t_LInositol, no gene assigned.
- L-Isoleucine [boundary] ⇌ L-Isoleucine [cytosol]. t_LIsoleucine, no gene assigned.
- L-Leucine [boundary] ⇌ L-Leucine [cytosol]. t_LLeucine, no gene assigned.
- L-Lysine [boundary] ⇌ L-Lysine [cytosol]. t_LLysine, no gene assigned.
- L-Methionine [boundary] ⇌ L-Methionine [cytosol]. t_LMethionine, no gene assigned.
- L-Phenylalanine [boundary] ⇌ L-Phenylalanine [cytosol]. t_LPhenylalanine, no gene assigned.
- L-Threonine [boundary] ⇌ L-Threonine [cytosol]. t_LThreonine, no gene assigned.
- L-Tryptophan [boundary] ⇌ L-Tryptophan [cytosol]. t_LTryptophan, no gene assigned.
- L-Tyrosine [boundary] ⇌ L-Tyrosine [cytosol]. t_LTyrosine, no gene assigned.
- L-Valine [boundary] ⇌ L-Valine [cytosol]. t_LValine, no gene assigned.
- Maltose [boundary] ⇌ Maltose [cytosol]. t_Maltose, no gene assigned.
- Niacin [boundary] ⇌ Niacin [cytosol]. t_Niacin, no gene assigned.
- Ornithine [boundary] ⇌ Ornithine [cytosol]. t_Ornithine, no gene assigned.
- PPi [boundary] ⇌ PPi [cytosol]. t_PPi, no gene assigned.
- Pyridoxol [boundary] ⇌ Pyridoxol [cytosol]. t_Pyridoxol, no gene assigned.
- XAN [boundary] ⇌ XAN [cytosol]. t_XAN, no gene assigned.
- (R)-3-Hydroxybutanoate [boundary] ⇌ (R)-3-Hydroxybutanoate [cytosol]. t_(R)3Hydroxybutanoate, no gene assigned.
- 5'-Deoxyadenosine [boundary] ⇌ 5'-Deoxyadenosine [cytosol]. t_5Deoxyadenosine, no gene assigned.
- Acetoacetate [boundary] ⇌ Acetoacetate [cytosol]. t_Acetoacetate, no gene assigned.
- Citrate [boundary] ⇌ Citrate [cytosol]. t_Citrate, no gene assigned.
- Cys-Gly [boundary] ⇌ Cys-Gly [cytosol]. t_CysGly, no gene assigned.
- Glycine [boundary] ⇌ Glycine [cytosol]. t_Glycine, no gene assigned.
- Glycolaldehyde [boundary] ⇌ Glycolaldehyde [cytosol]. t_Glycolaldehyde, no gene assigned.
- L-Proline [boundary] ⇌ L-Proline [cytosol]. t_LProline, no gene assigned.
- Maltohexaose [boundary] ⇌ Maltohexaose [cytosol]. t_Maltohexaose, no gene assigned.
- Methanol [boundary] ⇌ Methanol [cytosol]. t_Methanol, no gene assigned.
- N-Acetyl-D-glucosamine [boundary] ⇌ N-Acetyl-D-glucosamine [cytosol]. t_NAcetylDglucosamine, no gene assigned.
- PM [boundary] ⇌ PM [cytosol]. t_PM, no gene assigned.
- Putrescine [boundary] ⇌ Putrescine [cytosol]. t_Putrescine, no gene assigned.
- Pyridoxal [boundary] ⇌ Pyridoxal [cytosol]. t_Pyridoxal, no gene assigned.
- Riboflavin [boundary] ⇌ Riboflavin [cytosol]. t_Riboflavin, no gene assigned.
- Sorbitol [boundary] ⇌ Sorbitol [cytosol]. t_Sorbitol, no gene assigned.
- Spermidine [boundary] ⇌ Spermidine [cytosol]. t_Spermidine, no gene assigned.
- Sucrose [boundary] ⇌ Sucrose [cytosol]. t_Sucrose, no gene assigned.
- Taurine [boundary] ⇌ Taurine [cytosol]. t_Taurine, no gene assigned.
- Thiamin [boundary] ⇌ Thiamin [cytosol]. t_Thiamin, no gene assigned.
- Thyminose [boundary] ⇌ Thyminose [cytosol]. t_Thyminose, no gene assigned.
- Uracil [boundary] ⇌ Uracil [cytosol]. t_Uracil, no gene assigned.
- Uridine [boundary] ⇌ Uridine [cytosol]. t_Uridine, no gene assigned.
- Mn2+ [boundary] ⇌ Mn2+ [cytosol]. t_Mn2+, no gene assigned.
- Formaldehyde [boundary] ⇌ Formaldehyde [cytosol]. t_Formaldehyde, no gene assigned.
- Fumarate [boundary] ⇌ Fumarate [cytosol]. t_Fumarate, no gene assigned.
- Oxidized glutathione [boundary] ⇌ Oxidized glutathione [cytosol]. t_Oxidized glutathione, no gene assigned.
- Adenine [boundary] ⇌ Adenine [cytosol]. t_Adenine, no gene assigned.
- Nicotinamide [boundary] ⇌ Nicotinamide [cytosol]. t_Nicotinamide, no gene assigned.
- Co2+ [boundary] ⇌ Co2+ [cytosol]. t_Co2+, no gene assigned.
- D-Glutamate [boundary] ⇌ D-Glutamate [cytosol]. t_D-Glutamate, no gene assigned.
- Chorismate [boundary] ⇌ Chorismate [cytosol]. t_Chorismate, no gene assigned.
- Folate [boundary] ⇌ Folate [cytosol]. t_Folate, no gene assigned.
- N-Acetyl-D-mannosamine [boundary] ⇌ N-Acetyl-D-mannosamine [cytosol]. t_N-Acetyl-D-mannosamine, no gene assigned.
- Siroheme [boundary] ⇌ Siroheme [cytosol]. t_Siroheme, no gene assigned.
- Menaquinone 7 [boundary] ⇌ Menaquinone 7 [cytosol]. t_Menaquinone 7, no gene assigned.
- NADH [cytosol] + 5 H+ [cytosol] + Menaquinone 7 [cytosol] → NAD [cytosol] + mql7 [cytosol] + 4 H+ [extracellularC]. NADH dehydrogenase (menaquinone-7 & 4 protons) (EC 1.6.5.3), no gene assigned.
- NADH [cytosol] + 3 H+ [cytosol] + Menaquinone 7 [cytosol] → NAD [cytosol] + mql7 [cytosol] + 2 H+ [extracellularC]. NADH dehydrogenase (Menaquinone 7 & 2 protons), no gene assigned.
- 2-Demethylmenaquinone 8 [boundary] ⇌ 2-Demethylmenaquinone 8 [cytosol]. t_2-Demethylmenaquinone 8, no gene assigned.
- NADH [cytosol] + 2-Demethylmenaquinone 8 [cytosol] + H+ [extracellularC] → NAD [cytosol] + 2-Demethylmenaquinol 8 [cytosol]. NADH dehydrogenase (demethylmenaquinone-8 & 3 protons) (periplasm) (EC 1.6.5.3), no gene assigned.
- NADH [cytosol] + 3.8 H+ [cytosol] + 2-Demethylmenaquinone 8 [cytosol] → NAD [cytosol] + 2-Demethylmenaquinol 8 [cytosol] + 2.8 H+ [extracellularC]. NADH dehydrogenase (demethylmenaquinone-8 & 2.8 protons) (EC 1.6.5.3), no gene assigned.
- Menaquinone 8 [boundary] ⇌ Menaquinone 8 [cytosol]. t_Menaquinone 8, no gene assigned.
- NADH [cytosol] + 4 H+ [cytosol] + Menaquinone 8 [cytosol] → NAD [cytosol] + Menaquinol 8 [cytosol] + 3 H+ [extracellularC]. NADH dehydrogenase (menaquinone-8 & 3 protons) (periplasm) (EC 1.6.5.3), no gene assigned.
- NADH [cytosol] + 3 H+ [cytosol] + Menaquinone 8 [cytosol] → NAD [cytosol] + Menaquinol 8 [cytosol] + 2 H+ [extracellularC]. NADH dehydrogenase (menaquinone-8 & 2 protons) (EC 1.6.5.3), no gene assigned.
- Ubiquinone-8 [boundary] ⇌ Ubiquinone-8 [cytosol]. t_Ubiquinone-8, no gene assigned.
- 2-Oxobutyrate [boundary] ⇌ 2-Oxobutyrate [cytosol]. t_2-Oxobutyrate, no gene assigned.
- 3MOP [boundary] ⇌ 3MOP [cytosol]. t_3MOP, no gene assigned.
- Neu5Ac [boundary] ⇌ Neu5Ac [cytosol]. t_Neu5Ac, no gene assigned.
- Glycerol-3-phosphate [boundary] ⇌ Glycerol-3-phosphate [cytosol]. t_Glycerol-3-phosphate, no gene assigned.
- H+ [boundary] ⇌ H+ [cytosol]. t_H+, no gene assigned.
- indol [boundary] ⇌ indol [cytosol]. t_indol, no gene assigned.
- Nicotinamide ribonucleotide [boundary] ⇌ Nicotinamide ribonucleotide [cytosol]. t_Nicotinamide ribonucleotide, no gene assigned.
- PAN [boundary] ⇌ PAN [cytosol]. t_PAN, no gene assigned.
- Pyridoxal phosphate [boundary] ⇌ Pyridoxal phosphate [cytosol]. t_Pyridoxal phosphate, no gene assigned.
- Zn2+ [boundary] ⇌ Zn2+ [cytosol]. t_Zn2+, no gene assigned.
- 1,2-Diacyl-sn-glycerol dioctadecanoyl [boundary] ⇌ 1,2-Diacyl-sn-glycerol dioctadecanoyl [cytosol]. t_1,2-Diacyl-sn-glycerol dioctadecanoyl, no gene assigned.
- meso-2,6-Diaminopimelate [boundary] ⇌ meso-2,6-Diaminopimelate [cytosol]. t_meso-2,6-Diaminopimelate, no gene assigned.
- L-Serine [boundary] ⇌ L-Serine [cytosol]. t_L-Serine, no gene assigned.
- D-Fructose [boundary] ⇌ D-Fructose [cytosol]. t_D-Fructose, no gene assigned.
- D-Mannose [boundary] ⇌ D-Mannose [cytosol]. t_D-Mannose, no gene assigned.
- D-Mannitol [boundary] ⇌ D-Mannitol [cytosol]. t_D-Mannitol, no gene assigned.
- beta D-Galactose [boundary] ⇌ beta D-Galactose [cytosol]. t_beta D-Galactose, no gene assigned.
- Starch [boundary] ⇌ Starch [cytosol]. t_Starch, no gene assigned.
- octanoate [boundary] ⇌ octanoate [cytosol]. t_octanoate, no gene assigned.
- Melibiose [boundary] ⇌ Melibiose [cytosol]. t_Melibiose, no gene assigned.
- Amylose [boundary] ⇌ Amylose [cytosol]. t_Amylose, no gene assigned.
- Melitose [boundary] ⇌ Melitose [cytosol]. t_Raffinose_Melitose, no gene assigned.
- Isovaleric acid [boundary] ⇌ Isovaleric acid [cytosol]. t_Isovaleric_acid, no gene assigned.
- H2O2 [boundary] ⇌ H2O2 [cytosol]. t_H2O2, no gene assigned.
- NADH [cytosol] + 4 H+ [cytosol] + Ubiquinone-8 [cytosol] → NAD [cytosol] + Ubiquinol-8 [cytosol] + 3 H+ [extracellularC]. NADH dehydrogenase (ubiquinone-8 & 3 protons) (periplasm) (EC 1.6.5.3), no gene assigned.
- QH2 [cytosol] → Q [cytosol] + 2 H+ [extracellularC]. NADH:ubiquinone oxidoreductase (EC 1.6.5.3, 1.6.99.3), no gene assigned.
- NADH [cytosol] + 5 H+ [cytosol] + Ubiquinone-8 [cytosol] → NAD [cytosol] + Ubiquinol-8 [cytosol] + 4 H+ [extracellularC]. NADH dehydrogenase (ubiquinone-8 & 4 protons) (EC 1.6.5.3), no gene assigned.
- NADH [cytosol] + 5 H+ [cytosol] + methylmenaquinone 7 [cytosol] → NAD [cytosol] + methymenaquinol 7 [cytosol] + 4 H+ [extracellularC]. NADH dehydrogenase (methylmenaquinone-7 & 4 protons) (EC 1.6.5.3), no gene assigned.
- NADH [cytosol] + 4.5 H+ [cytosol] + Ubiquinone-8 [cytosol] → NAD [cytosol] + Ubiquinol-8 [cytosol] + 3.5 H+ [extracellularC]. NADH dehydrogenase (ubiquinone-8 & 3.5 protons) (EC 1.6.5.3), no gene assigned.
- Sulfite [boundary] ⇌ Sulfite [cytosol]. t_Sulfite, no gene assigned.